MapMan bin: Protein translocation > endoplasmic reticulum > GET post-translational insertion system > component GET3
Species: Oropetium thomaeum
Database: MapMan bin assignment (PLAZA 5.0)
Identifier: 23.3.2.1
Parent bin: Protein translocation > endoplasmic reticulum > GET post-translational insertion system

Genes assigned to this bin (1):
- Ot_Chr2_g06636
